MapMan bin: RNA processing > organelle machinery > pre-mRNA splicing > mitochondrial RNA splicing
Species: Malus domestica
Database: MapMan bin assignment (PLAZA 5.0)
Identifier: 16.11.4.2
Parent bin: RNA processing > organelle machinery > pre-mRNA splicing
Child terms with annotated genes: RNA processing > organelle machinery > pre-mRNA splicing > mitochondrial RNA splicing > group-II intron splicing (17); RNA processing > organelle machinery > pre-mRNA splicing > mitochondrial RNA splicing > splicing factor (RUG3) (2); RNA processing > organelle machinery > pre-mRNA splicing > mitochondrial RNA splicing > splicing factor (ABO5) (2); RNA processing > organelle machinery > pre-mRNA splicing > mitochondrial RNA splicing > splicing factor (MID1) (1); RNA processing > organelle machinery > pre-mRNA splicing > mitochondrial RNA splicing > splicing factor (MTL1) (1); RNA processing > organelle machinery > pre-mRNA splicing > mitochondrial RNA splicing > splicing factor (SLO3) (2); RNA processing > organelle machinery > pre-mRNA splicing > mitochondrial RNA splicing > splicing factor (CFM9) (2)

RNA processing > organelle machinery > pre-mRNA splicing > mitochondrial RNA splicing > group-II intron splicing (17):
- MD01G1088700
- MD01G1105000
- MD02G1197200
- MD02G1287300
- MD03G1004800
- MD03G1204000
- MD05G1284200
- MD06G1041700
- MD06G1181800
- MD07G1031000
- MD07G1160100
- MD09G1134900
- MD10G1262500
- MD11G1220900
- MD12G1089700
- MD17G1123900
- MD17G1195500

RNA processing > organelle machinery > pre-mRNA splicing > mitochondrial RNA splicing > splicing factor (RUG3) (2):
- MD17G1130900
- MD09G1144200

RNA processing > organelle machinery > pre-mRNA splicing > mitochondrial RNA splicing > splicing factor (ABO5) (2):
MD15G1412800, MD09G1200200

RNA processing > organelle machinery > pre-mRNA splicing > mitochondrial RNA splicing > splicing factor (MID1) (1):
- MD09G1241100

RNA processing > organelle machinery > pre-mRNA splicing > mitochondrial RNA splicing > splicing factor (MTL1) (1):
- MD02G1307900

RNA processing > organelle machinery > pre-mRNA splicing > mitochondrial RNA splicing > splicing factor (SLO3) (2):
MD11G1035500, MD03G1030500

RNA processing > organelle machinery > pre-mRNA splicing > mitochondrial RNA splicing > splicing factor (CFM9) (2):
MD17G1023000, MD09G1023500
